C-type lectin receptor signaling pathway - Pelodiscus sinensis (Chinese soft-shelled turtle)
KEGG pathway pss04625
Organism: Pelodiscus sinensis (Chinese soft-shelled turtle) (Eukaryotes > Animals > Reptiles > Testudines)
The steps and any description are KEGG's general ones. This genome's genes are matched to them by orthology.
Class: Organismal Systems > Immune system

C-type lectin receptors (CLRs) are a large superfamily of proteins characterized by the presence of one or more C-type lectin-like domains (CTLDs). CLRs function as pattern-recognition receptors (PRRs) for pathogen-derived ligands in dendric cells, macrophages, neutrophils, etc., such as Dectin-1 and Dectin-2 for recognition of fungi-derived B-glucan and high mannose-type carbohydrates. Upon ligand binding, CLRs stimulate intracellular signaling cascades that induce the production of inflammatory cytokines and chemokines, consequently triggering innate and adaptive immunity to pathogens.

## Interactions and regulation (reference wiring, genes placed by orthology)
Key: -> activation, -| inhibition, => induced expression, =| repressed expression, --- binding, -+- dissociation, ..> indirect effect, -/- lost interaction, ... state change.
RELA --- RELB
the complex of RELA + RELB => IL12A/IL12B; IL1B
1,3-beta-D-Glucan -> 112545267 [CLEC7A]
112545267 [CLEC7A] --- SYK; LSP1
LSP1 -> HRAS group (HRAS, KRAS, NRAS, MRAS, RRAS2, 102447251 [KRAS]) (phosphorylation, indirect effect)
HRAS group -> RAF1
RAF1 -> RELA (phosphorylation)
SYK -> PLCG2
SYK --- PTPN11/102443910 [PTPN11]
SYK -> MAP3K14 (phosphorylation, indirect effect)
PLCG2 -> D-myo-Inositol 1,4,5-trisphosphate; Diacylglycerol
D-myo-Inositol 1,4,5-trisphosphate -> ITPR1/ITPR2/ITPR3
MAP3K14 -> CHUK (phosphorylation)
CHUK -> NFKB2 (phosphorylation)
Calcium cation -> CALML3 group (CALML3, CALML6, CALM1, CALM3, CALM2, CALML4, 102452499 [CALM], 102458420 [CALM])
CALML3 group -> PPP3CC group (PPP3CC, PPP3CB, PPP3CA, PPP3R1)
PPP3CC group -> NFATC1/NFATC2/NFATC3 (dephosphorylation)
102459066 [PYCARD]/102462142 [PYCARD]/102460264 [PYCARD] -> 102454294 [CASP1]
RELB --- NFKB2
NFATC1/NFATC2/NFATC3 => IL10/102453958 [IL10]; EGR2/EGR3; PTGS2
D-Mannose -> 102445290 [CLEC4L_M]
102445290 [CLEC4L_M] --- LSP1
LSP1 --- ARHGEF12
LSP1 -> SRC (indirect effect)
ARHGEF12 -> HRAS group; RHOA/102458580 [RHOA]
RHOA/102458580 [RHOA] -> PAK1 (indirect effect)
PAK1 -> RAF1 (phosphorylation)
RAF1 --- KSR1; PLK3
RELA --- NFKB1
SRC -> RAF1 (phosphorylation)
FCER1G --- SYK
SYK -> CARD9
CARD9 --- BCL10
BCL10 --- MALT1/102457218 [MALT1]/102454489 [MALT1]
CBLB -| 112545267 [CLEC7A]; SYK (ubiquitination)
PRKCD -> MAPK1
PRKCD -> CARD9 (phosphorylation)
MAPK1 -> Hydrogen peroxide/Hydroxyl radical (indirect effect)
the complex of CARD9 + BCL10 + MALT1/102457218 [MALT1]/102454489 [MALT1] -> the complex of IKBKG + CHUK/IKBKB; MAPK13 group (MAPK13, MAPK11, MAPK12, MAPK14); MAPK10/MAPK8/MAPK9; MAPK1
MAPK1 -> JUN (phosphorylation)
MAPK10/MAPK8/MAPK9 -> JUN (phosphorylation)
MAPK13 group -> JUN (phosphorylation)
the complex of IKBKG + CHUK/IKBKB phosphorylates NFKBIA
NFKBIA -+- the complex of NFKB1 + RELA
the complex of CARD9 + BCL10 + MALT1/102457218 [MALT1]/102454489 [MALT1] -> 102446244 [CASP8]/102447455 [CASP8]; the complex of IKBKG + CHUK/IKBKB; MAPK13 group; MAPK10/MAPK8/MAPK9; MAPK1
102446244 [CASP8]/102447455 [CASP8] --- 102459066 [PYCARD]/102462142 [PYCARD]/102460264 [PYCARD]
the complex of IKBKG + CHUK/IKBKB phosphorylates NFKBIA
NFKBIA -+- the complex of NFKB1 + RELA
IKBKG --- CHUK/IKBKB
JUN => IL12A/IL12B
the complex of NFKB1 + RELA => IL1B; 102449532 [TNF]; IL6; IL12A/IL12B; IL10/102453958 [IL10]
L-Fucose -> 102445290 [CLEC4L_M]
LSP1 --- IKBKE; CYLD/102458553 [CYLD]
IKBKE -> STAT1 (phosphorylation)
IKBKE -| CYLD/102458553 [CYLD] (phosphorylation)
MAPKAPK2 -> LSP1 (phosphorylation)
the complex of NFKB1 + RELA => IL6; IL10/102453958 [IL10]; IL12A/IL12B
the complex of NFKB1 + RELA => IL6; IL1B; 102449532 [TNF]
STAT1 => IL17D
Mycobacterial trehalose dimycolate -> 102449499 [CLEC4E]
102449499 [CLEC4E] --- FCER1G
D-Mannose -> 102449499 [CLEC4E]
the complex of CARD9 + BCL10 + MALT1/102457218 [MALT1]/102454489 [MALT1] -> the complex of IKBKG + CHUK/IKBKB
the complex of CARD9 + BCL10 + MALT1/102457218 [MALT1]/102454489 [MALT1] -> PIK3CD group (PIK3CD, PIK3CA, PIK3CB, PIK3R3, PIK3R1, 102462482 [PIK3CA_B_D]) (indirect effect)
PIK3CD group -> AKT1/AKT3 (indirect effect)
AKT1/AKT3 -> MDM2 (phosphorylation)
the complex of IKBKG + CHUK/IKBKB phosphorylates NFKBIA
NFKBIA -+- the complex of NFKB1 + RELA
MDM2 --- IRF1
NFKB1 => IL10/102453958 [IL10]; CCL22
NFKB1 =| IL6; IL12A/IL12B
the complex of MDM2 + IRF1 =| IL12A/IL12B
the complex of CARD9 + BCL10 + MALT1/102457218 [MALT1]/102454489 [MALT1] -> the complex of IKBKG + CHUK/IKBKB
NFKB1 --- RELA
the complex of NFKB1 + RELA => IL6; IL12A/IL12B; IL1B
NFATC1/NFATC2/NFATC3 => IL17D

## Genes
112545267: CD209 antigen-like protein E isoform X1 [K10074]
LSP1 (102446478): lymphocyte-specific protein 1 [K14957]
HRAS (102457627): GTPase HRas isoform X1 [K02833]
102447251: LOW QUALITY PROTEIN: GTPase KRas-like [K07827]
KRAS (102450646): GTPase KRas isoform X4 [K07827]
NRAS (102447991): GTPase NRas [K07828]
MRAS (102449741): ras-related protein M-Ras [K07831]
RRAS2 (102448013): ras-related protein R-Ras2 [K07830]
RAF1 (102458748): RAF proto-oncogene serine/threonine-protein kinase isoform X1 [K04366; EC 2.7.11.1]
RELA (102457804): transcription factor p65 isoform X1 [K04735]
RELB (102456796): transcription factor RelB isoform X1 [K09253]
IL12A (102457029): interleukin-12 subunit alpha [K05406]
IL12B (102449025): interleukin-12 subunit beta [K05425]
IL1B (102448244): interleukin-1 beta [K04519]
SYK (102447364): LOW QUALITY PROTEIN: tyrosine-protein kinase SYK [K05855; EC 2.7.10.2]
PTPN11 (102453333): tyrosine-protein phosphatase non-receptor type 11 [K07293; EC 3.1.3.48]
102443910: tyrosine-protein phosphatase non-receptor type 11-like [K07293; EC 3.1.3.48]
MAP3K14 (102464024): mitogen-activated protein kinase kinase kinase 14 isoform X1 [K04466; EC 2.7.11.25]
CHUK (102454064): inhibitor of nuclear factor kappa-B kinase subunit alpha [K04467; EC 2.7.11.10]
NFKB2 (102463962): nuclear factor NF-kappa-B p100 subunit isoform X2 [K04469]
PLCG2 (102454220): 1-phosphatidylinositol 4,5-bisphosphate phosphodiesterase gamma-2 [K05859; EC 3.1.4.11]
ITPR1 (102462538): LOW QUALITY PROTEIN: inositol 1,4,5-trisphosphate-gated calcium channel ITPR1 [K04958]
ITPR2 (102453428): inositol 1,4,5-trisphosphate-gated calcium channel ITPR2 isoform X1 [K04959]
ITPR3 (102449833): inositol 1,4,5-trisphosphate-gated calcium channel ITPR3 [K04960]
CALML3 (102459065): calmodulin-like protein 3 [K02183]
CALML6 (102462006): calmodulin-like protein 6 isoform X1 [K02183]
CALM1 (102462265): calmodulin-1 [K02183]
CALM3 (102454393): calmodulin-3 [K02183]
102452499: calmodulin isoform X2 [K02183]
102458420: neo-calmodulin-like [K02183]
CALM2 (102456219): calmodulin-2 isoform X1 [K02183]
CALM2 (102456795): calmodulin-2 isoform X1 [K02183]
CALML4 (102452008): calmodulin-like protein 4 isoform X1 [K02183]
PPP3CC (102445775): serine/threonine-protein phosphatase 2B catalytic subunit gamma isoform isoform X4 [K04348; EC 3.1.3.16]
PPP3CB (102453558): serine/threonine-protein phosphatase 2B catalytic subunit beta isoform isoform X1 [K04348; EC 3.1.3.16]
PPP3CA (102457798): protein phosphatase 3 catalytic subunit alpha isoform X1 [K04348; EC 3.1.3.16]
PPP3R1 (102448775): calcineurin subunit B type 1 isoform X1 [K06268]
NFATC1 (102452242): nuclear factor of activated T-cells, cytoplasmic 1 isoform X1 [K04446]
NFATC2 (102463175): nuclear factor of activated T-cells, cytoplasmic 2 isoform X1 [K17332]
NFATC3 (102447163): LOW QUALITY PROTEIN: nuclear factor of activated T-cells, cytoplasmic 3 [K17333]
IL10 (102453719): interleukin-10-like [K05443]
102453958: interleukin-10-like [K05443]
EGR2 (102459517): E3 SUMO-protein ligase EGR2 [K12496]
EGR3 (102444578): early growth response protein 3 isoform X2 [K12497]
PTGS2 (102459102): prostaglandin G/H synthase 2 [K11987; EC 1.14.99.1]
PRKCD (102451674): protein kinase C delta type isoform X1 [K06068; EC 2.7.11.13]
MAPK1 (102453948): mitogen-activated protein kinase 1 [K04371; EC 2.7.11.24]
102459066: apoptosis-associated speck-like protein containing a CARD [K12799]
102462142: apoptosis-associated speck-like protein containing a CARD [K12799]
102460264: uncharacterized protein LOC102460264 [K12799]
102454294: caspase-1-like [K01370; EC 3.4.22.36]
CARD9 (102448080): caspase recruitment domain-containing protein 9 [K12794]
BCL10 (102456782): B-cell lymphoma/leukemia 10 [K07368]
MALT1 (102457675): mucosa-associated lymphoid tissue lymphoma translocation protein 1 isoform X4 [K07369; EC 3.4.22.-]
102457218: mucosa-associated lymphoid tissue lymphoma translocation protein 1-like isoform X1 [K07369; EC 3.4.22.-]
102454489: mucosa-associated lymphoid tissue lymphoma translocation protein 1-like [K07369; EC 3.4.22.-]
102446244: caspase-8 isoform X1 [K04398; EC 3.4.22.61]
102447455: caspase-8-like [K04398; EC 3.4.22.61]
IKBKG (102445093): NF-kappa-B essential modulator isoform X1 [K07210]
IKBKB (102454676): inhibitor of nuclear factor kappa-B kinase subunit beta [K07209; EC 2.7.11.10]
NFKBIA (102460666): NF-kappa-B inhibitor alpha [K04734]
NFKB1 (102457132): nuclear factor NF-kappa-B p105 subunit [K02580]
102449532: tumor necrosis factor superfamily, member 2 [K03156]
IL6 (102450313): interleukin-6 [K05405]
MAPK13 (102455939): mitogen-activated protein kinase 13 isoform X1 [K04441; EC 2.7.11.24]
MAPK11 (102462429): mitogen-activated protein kinase 11 [K04441; EC 2.7.11.24]
MAPK12 (102462672): mitogen-activated protein kinase 12 isoform X1 [K04441; EC 2.7.11.24]
MAPK14 (102448785): mitogen-activated protein kinase 14 isoform X1 [K04441; EC 2.7.11.24]
MAPK10 (102460734): mitogen-activated protein kinase 10 isoform X1 [K04440; EC 2.7.11.24]
MAPK8 (102459702): mitogen-activated protein kinase 8 isoform X1 [K04440; EC 2.7.11.24]
MAPK9 (102453224): mitogen-activated protein kinase 9 isoform X1 [K04440; EC 2.7.11.24]
JUN (102455008): transcription factor Jun [K04448]
CBLB (102454526): E3 ubiquitin-protein ligase CBL-B isoform X1 [K22517; EC 2.3.2.27]
FCER1G (102460891): high affinity immunoglobulin epsilon receptor subunit gamma [K07983]
102445290: hepatic lectin-like isoform X1 [K06563]
ARHGEF12 (102463682): rho guanine nucleotide exchange factor 12 isoform X1 [K07532]
RHOA (102443561): transforming protein RhoA isoform X1 [K04513]
102458580: ras-like GTP-binding protein rhoA isoform X1 [K04513]
PAK1 (102457223): serine/threonine-protein kinase PAK 1 [K04409; EC 2.7.11.1]
KSR1 (102446570): kinase suppressor of Ras 1 [K14958]
PLK3 (102452285): serine/threonine-protein kinase PLK3 [K08862; EC 2.7.11.21]
SRC (102462669): proto-oncogene tyrosine-protein kinase Src isoform X1 [K05704; EC 2.7.10.2]
IKBKE (102464043): inhibitor of nuclear factor kappa-B kinase subunit epsilon [K07211; EC 2.7.11.10]
STAT1 (102462741): signal transducer and activator of transcription 1-alpha/beta isoform X1 [K11220]
IL17D (102457933): interleukin-17D [K05492]
CYLD (102447826): LOW QUALITY PROTEIN: ubiquitin carboxyl-terminal hydrolase CYLD [K08601; EC 3.4.19.12]
102458553: ubiquitin carboxyl-terminal hydrolase CYLD-like isoform X1 [K08601; EC 3.4.19.12]
CCL22 (112546357): C-C motif chemokine 22 [K21095]
MAPKAPK2 (102445709): MAP kinase-activated protein kinase 2 [K04443; EC 2.7.11.1]
102449499: C-type lectin domain family 4 member E-like [K10059]
PIK3CD (102459577): phosphatidylinositol 4,5-bisphosphate 3-kinase catalytic subunit delta isoform [K00922; EC 2.7.1.153]
102462482: phosphatidylinositol 4,5-bisphosphate 3-kinase catalytic subunit alpha isoform-like [K00922; EC 2.7.1.153]
PIK3CA (102448624): LOW QUALITY PROTEIN: phosphatidylinositol 4,5-bisphosphate 3-kinase catalytic subunit alpha isoform [K00922; EC 2.7.1.153]
PIK3CB (102461096): phosphatidylinositol 4,5-bisphosphate 3-kinase catalytic subunit beta isoform isoform X1 [K00922; EC 2.7.1.153]
PIK3R3 (102457516): phosphatidylinositol 3-kinase regulatory subunit gamma [K02649]
PIK3R1 (102449585): phosphatidylinositol 3-kinase regulatory subunit alpha isoform X1 [K02649]
AKT1 (102453850): RAC-alpha serine/threonine-protein kinase [K04456; EC 2.7.11.1]
AKT3 (102448379): RAC-gamma serine/threonine-protein kinase isoform X1 [K04456; EC 2.7.11.1]
MDM2 (102447336): E3 ubiquitin-protein ligase Mdm2 [K06643; EC 2.3.2.27]
IRF1 (102447273): interferon regulatory factor 1 [K09444]

## Compounds on the reference map, across all species
Hydrogen peroxide; Calcium cation; D-Mannose; Diacylglycerol; Prostaglandin E2; 1,3-beta-D-Glucan; L-Fucose; D-myo-Inositol 1,4,5-trisphosphate; Hydroxyl radical; Mycobacterial trehalose dimycolate; Rhodocytin; Mannose-capped lipoarabinomannan
